Lipid metabolism > fatty acid metabolism > mitochondrial fatty acid synthase (mtFAS) system > hydroxyacyl-ACP dehydratase (mtHD)
Zea mays, MapMan bin assignment (MapMan store resource 537)

Identifier: 5.1.5.6
Parent bin: Lipid metabolism > fatty acid metabolism > mitochondrial fatty acid synthase (mtFAS) system

Genes assigned to this bin (2):
- LOC100381995 (Thioesterase superfamily protein)
- Zm00001d004426
